Protein homeostasis > ubiquitin-proteasome system > N-degron pathways > Pro/N-degron pathway > GID ubiquitination complex > N-recognin component GID4/GID10
Chara braunii, MapMan bin assignment (PLAZA 5.0)

Identifier: 19.2.1.3.1.4
Parent bin: Protein homeostasis > ubiquitin-proteasome system > N-degron pathways > Pro/N-degron pathway > GID ubiquitination complex

Genes assigned to this bin (1):
- CBR_g30417
